One subsystem of Gallimonas_merdigallinarum_corn_gapFilled_adapted (ParkinsonLab/Chicken_microbiome), a genome-scale metabolic model of Candidatus Gallimonas merdigallinarum: 4 reactions and 1 gene.

1. 3beta-hydroxysteroid dehydrogenase, EC 1.1.1.391
   H+ + NADH + (5beta,7alpha,12alpha)-7,12-dihydroxy-3-oxocholan-24-oate <=> NAD + (3beta,5beta,7alpha,12alpha)-3,7,12-trihydroxycholan-24-oate  (cytosol)
   Genes: k141_935_1976_1185

2. 3beta-hydroxycholanate 3-dehydrogenase (NAD+) forming isoLCA, EC 1.1.1.391
   NAD + Isolithocholate <=> H+ + NADH + 3-Oxo-5beta-cholanate  (cytosol)
   Genes: k141_935_1976_1185

3. 3beta-hydroxycholanate 3-dehydrogenase (NAD+) forming isoDCA, EC 1.1.1.391
   NAD + 3beta,12alpha-dihydroxy-5beta-cholan-24-oate <=> H+ + NADH + (5beta,12alpha)-12-hydroxy-3-oxocholan-24-oate  (cytosol)
   Genes: k141_935_1976_1185

4. 3-beta hydroxysteroid dehydrogenase, NAD+ dependent, EC 1.1.1.391
   H+ [cytosol] + NADH [cytosol] + (5beta,7alpha,12alpha)-7,12-dihydroxy-3-oxocholan-24-oate [extracellular space] <=> NAD [cytosol] + (3beta,5beta,7alpha,12alpha)-3,7,12-trihydroxycholan-24-oate [extracellular space]
   Genes: k141_935_1976_1185

Subsystem: iso-bile acids biosynthesis I